One subsystem of EMBL GEMs Martelella endophytica YC6887, a genome-scale metabolic model of Martelella endophytica YC6887: 4 reactions and 3 genes.
The model file names no subsystems; reactions are grouped by the subsystem or pathway that their identifiers have in BiGG, VMH, KEGG or MetaCyc, so a group may be only a fragment of its pathway.

reaction | equation | compartment | EC | gene rule | PMID
Adenylate kinase (d form) | DAMP + DATP <=> 2 DADP | cytosol | - | WP_045683778.1 | -
Adenylate kinase | CMP + CTP <=> 2 CDP | cytosol | - | WP_045683778.1 | -
Adenylate kinase | CTP + DCMP <=> CDP + DCDP | cytosol | - | WP_045683778.1 | -
Sulfate adenylyltransferase | ATP + H+ + Sulfate => Adenosine 5'-phosphosulfate + Diphosphate | cytosol | 2.7.7.4 | WP_045682970.1 and WP_045685382.1 | -

Genes: WP_045683778.1, WP_045682970.1, WP_045685382.1

Subsystem: Nucleotides